MapMan bin: Photosynthesis > calvin cycle > ribulose-1,5-bisphosphat carboxylase/oxygenase (RuBisCo) activity > RuBisCo regulation > rbcL-mRNA stability factor (MRL1)
Species: Cardamine hirsuta
Database: MapMan bin assignment (PLAZA 5.0)
Identifier: 1.2.1.3.5
Parent bin: Photosynthesis > calvin cycle > ribulose-1,5-bisphosphat carboxylase/oxygenase (RuBisCo) activity > RuBisCo regulation

Genes assigned to this bin (1):
- CARHR243120
